Propionyl-CoA catabolism

Organism: Gallus gallus
Source: Reactome R-GGA-71032; GO: short-chain fatty acid catabolic process (GO:0019626)

Inferred computationally, by protein orthology, from the curated human pathway; names of forms and residue numbers follow that pathway's proteins.

Part of: Mitochondrial Fatty Acid Beta-Oxidation

Steps in order:

Step 1: propionyl-CoA + CO2 + ATP <=> D-methylmalonyl-CoA + ADP + orthophosphate
Inputs: PROP-CoA + ATP + HCO3-
Outputs: MEMA-CoA + ADP + H+ + Pi
Location: mitochondrial matrix
Catalysed by: 6x(Btn-PCCA:PCCB), propionyl-CoA carboxylase activity (EC 6.4.1.3)
Where:
  PROP-CoA = propionyl-CoA(4-)
  HCO3- = hydrogencarbonate
  MEMA-CoA = (S)-methylmalonyl-CoA(5-)
  6x(Btn-PCCA:PCCB) = complex of 6 Btn-PCCA:PCCB
  Btn-PCCA:PCCB = complex of PCCB, Btn-PCCA
  Btn-PCCA: with N6-biotinyl-L-lysine at 694
Evidence (PubMed): 6765947, 13752080, 16023992
Follows, from another pathway: 2-methyl-3-oxobutanoyl-CoA + CoA => acetyl-CoA + propanoyl-CoA (in Branched-chain amino acid catabolism); methylmalonate semialdehyde + NAD+ + CoA + H2O => propionyl-CoA + HCO3- + NADH + H+ (in Branched-chain amino acid catabolism)
Leads to: step 2

Step 2: D-methylmalonyl-CoA <=> L-methylmalonyl-CoA
Inputs: MEMA-CoA
Outputs: L-MM-CoA
Location: mitochondrial matrix
Catalysed by: MCEE, methylmalonyl-CoA epimerase activity (EC 5.1.99.1)
Where:
  L-MM-CoA = (R)-methylmalonyl-CoA(5-)
Evidence (PubMed): 11481338, 13934211
Leads to: step 3

Step 3: MUT isomerises L-MM-CoA to SUCC-CoA
Inputs: L-MM-CoA
Outputs: SUCC-CoA
Location: mitochondrial matrix
Catalysed by: 2xMMAA:2xMUT:AdoCbl, methylmalonyl-CoA mutase activity (active unit: 2xMUT:AdoCbl) (EC 5.4.99.2)
Where:
  SUCC-CoA = succinyl-CoA(5-)
  2xMMAA:2xMUT:AdoCbl = complex of 2xMMAA:2xMUT, AdoCbl
  2xMMAA:2xMUT = complex of 2xMMAA, 2xMUT
  2xMMAA = complex of 2 MMAA
  2xMUT = complex of 2 MUT
  AdoCbl = cobamamide
Evidence (PubMed): 12438653, 15523652, 21138732, 2567699, 20876572, 16866376, 16281286
Follows, from another pathway: MMAA:MUT binds AdoCbl (in Cobalamin (Cbl) metabolism)
Leads on, in another pathway, to: SUCLG1/G2 cleaves succinyl-CoA (in Citric acid cycle (TCA cycle)); SUCLG1/A2 cleaves succinyl-CoA (in Citric acid cycle (TCA cycle))

Members (5): MCEE, MMAA, MUT, PCCA, PCCB